One subsystem of EMBL GEMs Deferrisoma camini S3R1, a genome-scale metabolic model of Deferrisoma camini S3R1: 20 reactions and 2 genes.
The model file names no subsystems; reactions are grouped by the subsystem or pathway that their identifiers have in BiGG, VMH, KEGG or MetaCyc, so a group may be only a fragment of its pathway.

reaction | equation | compartment | EC | gene rule | PMID
3-methylbutanoic acid transport via diffusion (extracellular to periplasm) | 3-Methylbutanoic acid [extracellular space] ⇌ 3-Methylbutanoic acid [periplasm] | several | - | WP_084319127.1 | -
Adenosine transport via diffusion (extracellular to periplasm) | Adenosine [extracellular space] ⇌ Adenosine [periplasm] | several | - | - | -
Arsenate transporter (extracellular to periplasm) | Arsenate [extracellular space] ⇌ Arsenate [periplasm] | several | - | WP_084319127.1 | -
Butanol transport via diffusion (extracellular to periplasm) | Butanol [extracellular space] ⇌ Butanol [periplasm] | several | - | WP_084319127.1 | -
Fatty acid (dodecanoate) transport via facilitated irreversible diffusion (extracellular to periplasm) | Dodecanoate (n-C12:0) [extracellular space] → Dodecanoate (n-C12:0) [periplasm] | several | - | WP_025321815.1 | -
Fe-enterobactin transport via ton system (extracellular) | Fe-enterobactin [extracellular space] + H+ [periplasm] → H+ [cytosol] + Fe-enterobactin [periplasm] | several | - | - | -
Guanine transport via diffusion (extracellular to periplasm) | Guanine [extracellular space] ⇌ Guanine [periplasm] | several | - | WP_084319127.1 | -
Hexadecanoate transport via facilitated irreversible diffusion (extracellular to periplasm) | Hexadecanoate (n-C16:0) [extracellular space] → Hexadecanoate (n-C16:0) [periplasm] | several | - | WP_025321815.1 | -
Hexadecenoate transport via facilitated irreversible diffusion (extracellular to periplasm) | Hexadecenoate (n-C16:1) [extracellular space] → Hexadecenoate (n-C16:1) [periplasm] | several | - | WP_025321815.1 | -
Isobutyrate transport via diffusion (extracellular to periplasm) | Isobutyrate [extracellular space] ⇌ Isobutyrate [periplasm] | several | - | WP_084319127.1 | -
KDO(2)-lipid IV A transport via vector (periplasm to extracellular) | KDO(2)-lipid IV(A) [periplasm] → KDO(2)-lipid IV(A) [extracellular space] | several | - | - | -
Octadecanoate transport via facilitated irreversible diffusion (extracellular to periplasm) | Octadecanoate (n-C18:0) [extracellular space] → Octadecanoate (n-C18:0) [periplasm] | several | - | WP_025321815.1 | -
Octadecenoate (n-C18:1) transport via facilitated irreversible diffusion (extracellular to periplasm) | Octadecenoate (n-C18:1) [extracellular space] → Octadecenoate (n-C18:1) [periplasm] | several | - | WP_025321815.1 | -
Oxalate:Formate antiporter (extracellular to periplasm) | Oxalate [extracellular space] ⇌ Oxalate [periplasm] | several | - | WP_084319127.1 | -
Protoheme transport irreversible out via diffusion (periplasm to extracellular) | Protoheme [periplasm] → Protoheme [extracellular space] | several | - | - | -
Propanol transport via diffusion (extracellular to periplasm) | 1-Propanol [extracellular space] ⇌ 1-Propanol [periplasm] | several | - | WP_084319127.1 | -
Salmochelin S4 Fe III transport via ton system extracellular | H+ [periplasm] + Salmochelin-S4-Fe-III [extracellular space] → H+ [cytosol] + Salmochelin-S4-Fe-III [periplasm] | several | - | - | -
Toluene  outer membrane porin transport | Toluene [extracellular space] ⇌ Toluene [periplasm] | several | - | WP_084319127.1 | -
Tetradecanoate transport via facilitated irreversible diffusion (extracellular to periplasm) | Tetradecanoate (n-C14:0) [extracellular space] → Tetradecanoate (n-C14:0) [periplasm] | several | - | WP_025321815.1 | -
Tetradecenoate transport via facilitated irreversible diffusion (extracellular to periplasm) | Tetradecenoate (n-C14:1) [extracellular space] → Tetradecenoate (n-C14:1) [periplasm] | several | - | WP_025321815.1 | -

Subsystem: Transport, Outer Membrane